One subsystem of AGORA2 Anaerostipes hadrus ERR2221197, a genome-scale metabolic model of Anaerostipes hadrus ERR2221197, version 2.01: 31 reactions and 39 genes.

reaction | equation | compartment | EC | gene rule | PMID
6-phospho-beta-glucosidase | H2O + Salicin 6-phosphate → 2-(Hydroxymethyl)phenol + D-Glucose 6-phosphate | cytosol | 3.2.1.86 | ERR2221197.contigs.RAST.CDS.1340 or ERR2221197.contigs.RAST.CDS.2295 | -
alpha-D-Glucose 6-phosphate ketol-isomerase | D-Glucose 6-phosphate ⇌ beta-D-glucose 6-phosphate | cytosol | 5.3.1.9 | ERR2221197.contigs.RAST.CDS.660 | -
beta-D-Glucose 6-phosphate ketol-isomerase | beta-D-glucose 6-phosphate ⇌ D-Fructose 6-phosphate | cytosol | 5.3.1.9 | ERR2221197.contigs.RAST.CDS.660 | -
Phosphofructokinase | ATP + D-Fructose 6-phosphate → ADP + D-Fructose 1,6-bisphosphate + H+ | cytosol | 2.7.1.11 | ERR2221197.contigs.RAST.CDS.2240 or ERR2221197.contigs.RAST.CDS.666 | -
Fructose-Bisphosphate Aldolase | D-Fructose 1,6-bisphosphate ⇌ Dihydroxyacetone phosphate + Glyceraldehyde 3-phosphate | cytosol | 4.1.2.13 | ERR2221197.contigs.RAST.CDS.2243 or ERR2221197.contigs.RAST.CDS.381 or ERR2221197.contigs.RAST.CDS.1211 or ERR2221197.contigs.RAST.CDS.1560 or ERR2221197.contigs.RAST.CDS.1689 or ERR2221197.contigs.RAST.CDS.1210 or ERR2221197.contigs.RAST.CDS.1357 or ERR2221197.contigs.RAST.CDS.204 | -
Triose-Phosphate Isomerase | Dihydroxyacetone phosphate ⇌ Glyceraldehyde 3-phosphate | cytosol | 5.3.1.1 | ERR2221197.contigs.RAST.CDS.362 or ERR2221197.contigs.RAST.CDS.1213 | -
Glyceraldehyde-3-Phosphate Dehydrogenase | Glyceraldehyde 3-phosphate + NAD+ + phosphate ⇌ 3-Phospho-D-glyceroyl phosphate + H+ + NADH | cytosol | 1.2.1.12, 1.2.1.59 | ERR2221197.contigs.RAST.CDS.364 | -
Acylphosphatase | 3-Phospho-D-glyceroyl phosphate + H2O → 3-Phospho-D-glycerate + H+ + phosphate | cytosol | 3.6.1.7 | ERR2221197.contigs.RAST.CDS.854 | -
Phosphoglycerate Kinase | 3-Phospho-D-glycerate + ATP ⇌ 3-Phospho-D-glyceroyl phosphate + ADP | cytosol | 2.7.2.3 | ERR2221197.contigs.RAST.CDS.363 | -
Phosphoglycerate Mutase | D-Glycerate 2-phosphate ⇌ 3-Phospho-D-glycerate | cytosol | 5.4.2.1, 5.4.2.11, 5.4.2.12 | ERR2221197.contigs.RAST.CDS.359 | -
Fructose-Bisphosphatase | D-Fructose 1,6-bisphosphate + H2O → D-Fructose 6-phosphate + phosphate | cytosol | 3.1.3.11 | ERR2221197.contigs.RAST.CDS.885 | -
Glucose-6-Phosphate Isomerase | D-Glucose 6-phosphate ⇌ D-Fructose 6-phosphate | cytosol | 5.3.1.9 | ERR2221197.contigs.RAST.CDS.660 | -
phosphoglucomutase | beta D-Glucose 1-phosphate ⇌ beta-D-glucose 6-phosphate | cytosol | 5.4.2.2 | ERR2221197.contigs.RAST.CDS.938 | -
Salicin 6 phosphate glucohydrolase | H2O + Salicin 6-phosphate → 2-(Hydroxymethyl)phenol + beta-D-glucose 6-phosphate | cytosol | 3.2.1.86 | ERR2221197.contigs.RAST.CDS.1340 or ERR2221197.contigs.RAST.CDS.2295 | -
Arbutin 6-phosphate glucohydrolase | Arbutin 6-phosphate + H2O → D-Glucose 6-phosphate + Hydroquinone | cytosol | 3.2.1.86 | ERR2221197.contigs.RAST.CDS.1340 or ERR2221197.contigs.RAST.CDS.2295 | -
Arbutin 6-phosphate glucohydrolase | Arbutin 6-phosphate + H2O → beta-D-glucose 6-phosphate + Hydroquinone | cytosol | 3.2.1.86 | ERR2221197.contigs.RAST.CDS.2295 or ERR2221197.contigs.RAST.CDS.1340 | -
alcohol dehydrogenase (ethanol) | Ethanol + NAD+ ⇌ Acetaldehyde + H+ + NADH | cytosol | 1.1.1.1, 1.1.1.71 | ERR2221197.contigs.RAST.CDS.1356 or ERR2221197.contigs.RAST.CDS.1688 | -
Aldehyde Dehydrogenase (Acetaldehyde, NAD) | Acetaldehyde + H2O + NAD+ → Acetate + 2 H+ + NADH | cytosol | 1.2.1.3, 1.2.1.5 | ERR2221197.contigs.RAST.CDS.1804 | -
Acetyl Coenzyme A Synthetase | Acetate + ATP + CoA → Acetyl-CoA + AMP + Diphosphate | cytosol | 6.2.1.1 | - | -
6-phospho-beta-glucosidase | 6-Phospho-beta-D-glucosyl-(1,4)-D-glucose + H2O → D-Glucose 6-phosphate + D-glucose | cytosol | 3.2.1.86 | ERR2221197.contigs.RAST.CDS.1340 or ERR2221197.contigs.RAST.CDS.2295 | -
aldose 1-epimerase (glucose), reversible | beta D-glucose ⇌ D-glucose | cytosol | 5.1.3.3 | ERR2221197.contigs.RAST.CDS.1294 or ERR2221197.contigs.RAST.CDS.2296 or ERR2221197.contigs.RAST.CDS.1305 | -
Hexokinase (D-Glucose:ATP) | ATP + D-glucose → ADP + D-Glucose 6-phosphate + H+ | cytosol | 2.7.1.1, 2.7.1.2 | ERR2221197.contigs.RAST.CDS.654 | -
Enolase | D-Glycerate 2-phosphate ⇌ H2O + Phosphoenolpyruvate | cytosol | 4.2.1.11 | ERR2221197.contigs.RAST.CDS.346 or ERR2221197.contigs.RAST.CDS.4 | -
Pyruvate Kinase | ADP + H+ + Phosphoenolpyruvate → ATP + Pyruvate | cytosol | 2.7.1.40 | ERR2221197.contigs.RAST.CDS.864 or ERR2221197.contigs.RAST.CDS.2256 | -
L-Lactate Dehydrogenase | L-lactate + NAD+ ⇌ H+ + NADH + Pyruvate | cytosol | 1.1.1.27 | ERR2221197.contigs.RAST.CDS.1330 or ERR2221197.contigs.RAST.CDS.2419 | -
Pyruvate,phosphate dikinase. | ATP + phosphate + Pyruvate → AMP + H+ + Phosphoenolpyruvate + Diphosphate | cytosol | 2.7.9.1 | ERR2221197.contigs.RAST.CDS.1339 | -
fructose-1-phosphate kinase | ATP + D-Fructose 1-phosphate → ADP + D-Fructose 1,6-bisphosphate + H+ | cytosol | 2.7.1.56 | unknown gene and (ERR2221197.contigs.RAST.CDS.295 or ERR2221197.contigs.RAST.CDS.2573) | -
glucose-1-phosphate adenylyltransferase | ATP + D-Glucose 1-phosphate + H+ → ADP alpha-D-glucoside(2-) + Diphosphate | cytosol | 2.7.7.27 | ERR2221197.contigs.RAST.CDS.837 and ERR2221197.contigs.RAST.CDS.836 | -
ATPD-glucose 6-phosphotransferase | ATP + beta D-glucose → ADP + beta-D-glucose 6-phosphate + H+ | cytosol | 2.7.1.1 | ERR2221197.contigs.RAST.CDS.654 | -
Phosphofructokinase | ATP + D-Tagatose 6-phosphate → ADP + H+ + D-Tagatose 1,6-biphosphate | cytosol | 2.7.1.11 | ((ERR2221197.contigs.RAST.CDS.295 or ERR2221197.contigs.RAST.CDS.2573) and unknown gene) or (ERR2221197.contigs.RAST.CDS.2240 or ERR2221197.contigs.RAST.CDS.666) | -
D-Glyceraldehyde:NAD+ Oxidoreductase Ec:1.2.1.3 | D-Glyceraldehyde + H2O + NAD+ ⇌ D-glycerate + 2 H+ + NADH | cytosol | 1.2.1.3 | ERR2221197.contigs.RAST.CDS.1804 | -

Genes: ERR2221197.contigs.RAST.CDS.1340, ERR2221197.contigs.RAST.CDS.2295, ERR2221197.contigs.RAST.CDS.854, ERR2221197.contigs.RAST.CDS.1356, ERR2221197.contigs.RAST.CDS.1688, ERR2221197.contigs.RAST.CDS.1804, ERR2221197.contigs.RAST.CDS.346, ERR2221197.contigs.RAST.CDS.4, ERR2221197.contigs.RAST.CDS.2243, ERR2221197.contigs.RAST.CDS.381, ERR2221197.contigs.RAST.CDS.1211, ERR2221197.contigs.RAST.CDS.1560, ERR2221197.contigs.RAST.CDS.1689, ERR2221197.contigs.RAST.CDS.1210, ERR2221197.contigs.RAST.CDS.1357, ERR2221197.contigs.RAST.CDS.204, ERR2221197.contigs.RAST.CDS.885, ERR2221197.contigs.RAST.CDS.295, ERR2221197.contigs.RAST.CDS.2573, ERR2221197.contigs.RAST.CDS.660, ERR2221197.contigs.RAST.CDS.1294, ERR2221197.contigs.RAST.CDS.2296, ERR2221197.contigs.RAST.CDS.1305, ERR2221197.contigs.RAST.CDS.364, ERR2221197.contigs.RAST.CDS.837, ERR2221197.contigs.RAST.CDS.836, ERR2221197.contigs.RAST.CDS.654, ERR2221197.contigs.RAST.CDS.1330, ERR2221197.contigs.RAST.CDS.2419, ERR2221197.contigs.RAST.CDS.2240, ERR2221197.contigs.RAST.CDS.666, ERR2221197.contigs.RAST.CDS.363, ERR2221197.contigs.RAST.CDS.359, ERR2221197.contigs.RAST.CDS.938, ERR2221197.contigs.RAST.CDS.1339, ERR2221197.contigs.RAST.CDS.864, ERR2221197.contigs.RAST.CDS.2256, ERR2221197.contigs.RAST.CDS.362, ERR2221197.contigs.RAST.CDS.1213

Subsystem: Glycolysis/gluconeogenesis